glutathione-peroxide redox reactions

Organism: Prunus avium
Source: SweetcherryCyc enzyme list, placed on PMN pathways by enzyme name (computationally predicted pathway/genome database)

Reaction steps:
1. 2 glutathione + hydrogen peroxide => glutathione disulfide + 2 H2O (EC 1.11.1.9; GLUTATHIONE-PEROXIDASE-RXN)
   enzyme: glutathione peroxidase, encoded by PAV_SC0005373.1_G020.1.MK, PAV_SC0000890.1_G240.1.MK, PAV_SC0000146.1_G100.1.MK, PAV_SC0000599.1_G140.1.MK, PAV_SC0000599.1_G150.1.MK
   follows step 3
2. 2 glutathione + a hydroperoxy-fatty-acyl-[lipid] => glutathione disulfide + a hydroxy-fatty-acyl-[lipid] + H2O (EC 1.11.1.12; 1.11.1.12-RXN)
   enzyme: glutathione peroxidase, encoded by PAV_SC0005373.1_G020.1.MK, PAV_SC0000890.1_G240.1.MK, PAV_SC0000146.1_G100.1.MK, PAV_SC0000599.1_G140.1.MK, PAV_SC0000599.1_G150.1.MK
   follows step 3
3. glutathione disulfide + NADPH + H+ => 2 glutathione + NADP+ (EC 1.8.1.7; GLUTATHIONE-REDUCT-NADPH-RXN)
   enzyme: glutathione reductase, encoded by PAV_SC0000045.1_G070.1.MK, PAV_SC0007753.1_G010.1.BR, PAV_SC0000983.1_G220.1.MK
   follows step 1

Genes (8): PAV_SC0005373.1_G020.1.MK, PAV_SC0000890.1_G240.1.MK, PAV_SC0000146.1_G100.1.MK, PAV_SC0000599.1_G140.1.MK, PAV_SC0000599.1_G150.1.MK, PAV_SC0000045.1_G070.1.MK, PAV_SC0007753.1_G010.1.BR, PAV_SC0000983.1_G220.1.MK

Identifier: PWY-4081
Pathway class: Reductant Biosynthesis
Evidence in the reference record: computational

Summary (from the reference record of this pathway):
General background: Within their life cycle plants are constantly confronted with the production of reactive oxygen species (ROS) generated in several metabolic processes such as photosynthesis and respiration. Plants have developed a sophisticated defense system including non-enzymatic and highly efficient enzymatic mechanisms to be protected from oxidative damage [PMID 11867229]. Thiols such as the main thiol and reductant in plants glutathione are involved in the detoxification of ROS and related stress factors maintaining the redox balance of the cell (see γ-glutamyl cycle). About the pathway: This pathway shows the reduction of various molecules such as peroxides, or protein-disulfides that are formed from two molecules of glutathione (GSH) and are condensed into the oxidized form of glutathione disulfide (GSSG). The Arabidopsis genome contains a small group of 8 genes encoding for glutathione peroxidases (GLX1-8) which have been shown to be expressed in various cell compartments [PMID 14617062] [PMID 17096689]. Amongst those GLX6 has been demonstrated to catalyze the reduction of hydroperoxides of phospholipids, hence acting as a phospholipid hydroperoxide glutathione peroxidase (PHGPX) (EC 1.11.1.12) in both mitochondria and cytosol [PMID 9511228] [PMID 14617062]. The exact molecular function of most of the remaining glutathione peroxidases remain to be experimentally verified, but it has been suggested that those isoenzymes may function to detoxify hydrogen peroxide using thioredoxin instead of glutathione [PMID 17096689]. The back reaction from GSSG to GSH is catalyzed by glutathione reductase. The gene encoding this enzyme has been identified and characterized in Arabidopsis thaliana. Genomic southern analysis indicates that GR exists as a single copy gene in Arabidopsis thaliana.
